IMP biosynthesis via de novo pathway in Haloferax marinisediminis

Class: Purine metabolism. Proteins placed by automatic annotation (unreviewed entries).

Sub-pathway: 5-amino-1-(5-phospho-D-ribosyl)imidazole from N(2)-formyl-N(1)-(5-phospho-D-ribosyl)glycinamide
Step 1 of 2: phosphoribosylformylglycinamidine synthase (EC 6.3.5.3). Genes: purS (GJR98_05765, A0A6G1Z103), purL (GJR98_12910, A0A6G1Z5A9)
  N(2)-formyl-N(1)-(5-phospho-beta-D-ribosyl)glycinamide + L-glutamine + ATP + H2O = 2-formamido-N(1)-(5-O-phospho-beta-D-ribosyl)acetamidine + L-glutamate + ADP + phosphate + H(+) [RHEA:17129]
Step 1 of 2: phosphoribosylformylglycinamidine synthase (EC 6.3.5.3); glutaminase (EC 3.5.1.2). Genes: purQ (GJR98_05760, A0A6G1Z0V4)
  N(2)-formyl-N(1)-(5-phospho-beta-D-ribosyl)glycinamide + L-glutamine + ATP + H2O = 2-formamido-N(1)-(5-O-phospho-beta-D-ribosyl)acetamidine + L-glutamate + ADP + phosphate + H(+) [RHEA:17129]
  L-glutamine + H2O = L-glutamate + NH4(+) [RHEA:15889]
Step 2 of 2: phosphoribosylformylglycinamidine cyclo-ligase (EC 6.3.3.1). Genes: purM (GJR98_10315, A0A6G1Z391)
  2-formamido-N(1)-(5-O-phospho-beta-D-ribosyl)acetamidine + ATP = 5-amino-1-(5-phospho-beta-D-ribosyl)imidazole + ADP + phosphate + H(+) [RHEA:23032]

Sub-pathway: 5-amino-1-(5-phospho-D-ribosyl)imidazole-4-carboxylate from 5-amino-1-(5-phospho-D-ribosyl)imidazole (N5-CAIR route)
Step 1 of 2: 5-(carboxyamino)imidazole ribonucleotide synthase (EC 6.3.4.18). Genes: purK (GJR98_13305, A0A6G1Z5E3)
  5-amino-1-(5-phospho-beta-D-ribosyl)imidazole + hydrogencarbonate + ATP = 5-carboxyamino-1-(5-phospho-D-ribosyl)imidazole + ADP + phosphate + 2 H(+) [RHEA:19317]
Step 2 of 2: 5-(carboxyamino)imidazole ribonucleotide mutase (EC 5.4.99.18). Genes: purE (GJR98_13300, A0A6G1Z5U9)
  5-carboxyamino-1-(5-phospho-D-ribosyl)imidazole + H(+) = 5-amino-1-(5-phospho-D-ribosyl)imidazole-4-carboxylate [RHEA:13193]

Sub-pathway: 5-amino-1-(5-phospho-D-ribosyl)imidazole-4-carboxamide from 5-amino-1-(5-phospho-D-ribosyl)imidazole-4-carboxylate
Step 1 of 2: phosphoribosylaminoimidazolesuccinocarboxamide synthase (EC 6.3.2.6). Genes: purC (GJR98_05805, A0A6G1Z1B2)
  5-amino-1-(5-phospho-D-ribosyl)imidazole-4-carboxylate + L-aspartate + ATP = (2S)-2-[5-amino-1-(5-phospho-beta-D-ribosyl)imidazole-4-carboxamido]succinate + ADP + phosphate + 2 H(+) [RHEA:22628]
Step 2 of 2: adenylosuccinate lyase (EC 4.3.2.2). Genes: purB (GJR98_12675, A0A6G1Z4U6)
  (2S)-2-[5-amino-1-(5-phospho-beta-D-ribosyl)imidazole-4-carboxamido]succinate = 5-amino-1-(5-phospho-beta-D-ribosyl)imidazole-4-carboxamide + fumarate [RHEA:23920]
  N(6)-(1,2-dicarboxyethyl)-AMP = fumarate + AMP [RHEA:16853]

Sub-pathway: IMP from 5-formamido-1-(5-phospho-D-ribosyl)imidazole-4-carboxamide
Step 1 of 1: IMP cyclohydrolase (EC 3.5.4.10). Genes: purO (GJR98_03420, A0A6G1Z058)
  IMP + H2O = 5-formamido-1-(5-phospho-D-ribosyl)imidazole-4-carboxamide [RHEA:18445]

Sub-pathway: N(1)-(5-phospho-D-ribosyl)glycinamide from 5-phospho-alpha-D-ribose 1-diphosphate
Step 1 of 2: amidophosphoribosyltransferase (EC 2.4.2.14). Genes: purF (GJR98_08430, A0A6G1Z2M7)
  5-phospho-beta-D-ribosylamine + L-glutamate + diphosphate = 5-phospho-alpha-D-ribose 1-diphosphate + L-glutamine + H2O [RHEA:14905]
Step 2 of 2: phosphoribosylamine--glycine ligase (EC 6.3.4.13). Genes: purD (GJR98_09915, A0A6G1Z310)
  5-phospho-beta-D-ribosylamine + glycine + ATP = N(1)-(5-phospho-beta-D-ribosyl)glycinamide + ADP + phosphate + H(+) [RHEA:17453]

Not placed at a step:
Other members. Genes: purH (GJR98_12670, A0A6G1Z586)
